Organism: Brenneria corticis. Proteins placed by automatic annotation (unreviewed entries).

Sub-pathway: CTP from cytidine
Step 1 of 3: uridine/cytidine kinase (EC 2.7.1.48). Genes: udk (DDT56_23735, A0A2U1TJD1)
  cytidine + ATP = CMP + ADP + H(+) [RHEA:24674]
  uridine + ATP = UMP + ADP + H(+) [RHEA:16825]

Pathway: CTP biosynthesis via salvage pathway (pyrimidine metabolism) in Brenneria corticis.
